# Paenibacillus azoreducens J34TS1

Carbohydrate-active enzymes of this genome, by CAZy family (locus or protein name [GenBank protein]).
Taxonomy ID: 116718
Lineage: cellular organisms; Bacteria; Bacillati; Bacillota; Bacilli; Caryophanales; Paenibacillaceae; Paenibacillus
Glycoside Hydrolases (GH) in 117 proteins; GlycosylTransferases (GT) in 60 proteins; Polysaccharide Lyases (PL) in 5 proteins; Carbohydrate Esterases (CE) in 16 proteins; Auxiliary Activitys (AA) in 1 proteins; Carbohydrate-Binding Modules (CBM) in 53 proteins

GH2
  PAJ34TS1_40470 [BFH63455.1]
  PAJ34TS1_30420 [BFH62450.1]
  PAJ34TS1_31270 [BFH62535.1]
  PAJ34TS1_62900 (LacZ) [BFH65698.1]
  PAJ34TS1_16290 [BFH61037.1]
  PAJ34TS1_40460 [BFH63454.1]
  PAJ34TS1_31000 [BFH62508.1]
  PAJ34TS1_32440 [BFH62652.1]
  PAJ34TS1_12800 (Ebga_2) [BFH60688.1]
  PAJ34TS1_05590 (Ebga_1) [BFH59967.1]
  PAJ34TS1_19060 (fragment) [BFH61314.1]
  PAJ34TS1_63200 [BFH65728.1]
GH3
  PAJ34TS1_22310 (Nagz_1) [BFH61639.1]
  PAJ34TS1_65590 [BFH65967.1]
  PAJ34TS1_18910 [BFH61299.1]
  PAJ34TS1_39160 (Nagz_3) [BFH63324.1]
  PAJ34TS1_18920 [BFH61300.1]
  PAJ34TS1_16430 [BFH61051.1]
  PAJ34TS1_25910 (Nagz_2) [BFH61999.1]
GH4
  PAJ34TS1_03950 (MelA) [BFH59803.1]
  PAJ34TS1_04510 (CelF) [BFH59859.1]
  PAJ34TS1_32670 [BFH62675.1]
GH8
  PAJ34TS1_42150 [BFH63623.1]
  PAJ34TS1_04050 [BFH59813.1]
GH13
  PAJ34TS1_59460 (Mall_2) [BFH65354.1]
  PAJ34TS1_08020 (Mall_1) [BFH60210.1]
  PAJ34TS1_63230 [BFH65731.1]
GH13+CBM20
  PAJ34TS1_49950 (AmyA) [BFH64403.1]
GH18
  PAJ34TS1_58470 [BFH65255.1]
  PAJ34TS1_38110 [BFH63219.1]
  PAJ34TS1_01870 [BFH59595.1]
  PAJ34TS1_53440 [BFH64752.1]
  PAJ34TS1_41410 [BFH63549.1]
GH18+CBM12
  PAJ34TS1_36420 [BFH63050.1]
  PAJ34TS1_41870 [BFH63595.1]
GH18+CBM12+CBM12
  PAJ34TS1_41860 [BFH63594.1]
GH18+GH18
  PAJ34TS1_03860 [BFH59794.1]
GH23
  PAJ34TS1_50330 [BFH64441.1]
  PAJ34TS1_20400 [BFH61448.1]
GH25
  PAJ34TS1_56390 [BFH65047.1]
  PAJ34TS1_46280 [BFH64036.1]
  PAJ34TS1_56640 [BFH65072.1]
GH29
  PAJ34TS1_53480 [BFH64756.1]
  PAJ34TS1_42050 [BFH63613.1]
  PAJ34TS1_53470 [BFH64755.1]
  PAJ34TS1_39250 [BFH63333.1]
GH30
  PAJ34TS1_36780 [BFH63086.1]
  PAJ34TS1_05500 [BFH59958.1]
GH31
  PAJ34TS1_11630 [BFH60571.1]
GH32
  PAJ34TS1_15810 [BFH60989.1]
  PAJ34TS1_11980 [BFH60606.1]
GH35
  PAJ34TS1_09450 (GlmA) [BFH60353.1]
  PAJ34TS1_36340 [BFH63042.1]
  PAJ34TS1_47230 [BFH64131.1]
  PAJ34TS1_31190 [BFH62527.1]
GH36
  PAJ34TS1_55120 [BFH64920.1]
  PAJ34TS1_30960 [BFH62504.1]
GH38
  PAJ34TS1_04830 [BFH59891.1]
  PAJ34TS1_65600 [BFH65968.1]
  PAJ34TS1_32520 [BFH62660.1]
  PAJ34TS1_65630 [BFH65971.1]
  PAJ34TS1_47240 [BFH64132.1]
GH39
  PAJ34TS1_18890 [BFH61297.1]
GH39+CBM9
  PAJ34TS1_22530 [BFH61661.1]
GH43
  PAJ34TS1_30440 [BFH62452.1]
GH43+CBM6+CBM6+CBM6+CBM6+CBM66
  PAJ34TS1_40420 [BFH63450.1]
GH43+CBM91+CBM6
  PAJ34TS1_31220 [BFH62530.1]
GH46
  PAJ34TS1_12020 [BFH60610.1]
GH63
  PAJ34TS1_12740 [BFH60682.1]
GH65
  PAJ34TS1_48970 [BFH64305.1]
  PAJ34TS1_11770 [BFH60585.1]
  PAJ34TS1_05200 [BFH59928.1]
  PAJ34TS1_19210 [BFH61329.1]
GH73
  PAJ34TS1_00560 [BFH59464.1]
  PAJ34TS1_06230 [BFH60031.1]
GH76
  PAJ34TS1_05450 [BFH59953.1]
GH84
  PAJ34TS1_37930 [BFH63201.1]
GH88
  PAJ34TS1_37600 [BFH63168.1]
  PAJ34TS1_36400 [BFH63048.1]
  PAJ34TS1_39260 [BFH63334.1]
GH93+CBM13+CBM42
  PAJ34TS1_30430 [BFH62451.1]
GH94
  PAJ34TS1_16440 [BFH61052.1]
GH95
  PAJ34TS1_36410 [BFH63049.1]
GH105
  PAJ34TS1_35990 [BFH63007.1]
GH109
  PAJ34TS1_13680 [BFH60776.1]
  PAJ34TS1_11580 [BFH60566.1]
GH113
  PAJ34TS1_58120 [BFH65220.1]
GH123
  PAJ34TS1_03490 [BFH59757.1]
GH125
  PAJ34TS1_65610 [BFH65969.1]
  PAJ34TS1_05400 [BFH59948.1]
GH126
  PAJ34TS1_39490 [BFH63357.1]
GH130
  PAJ34TS1_63210 [BFH65729.1]
  PAJ34TS1_58140 [BFH65222.1]
  PAJ34TS1_58050 [BFH65213.1]
  PAJ34TS1_32460 [BFH62654.1]
GH133
  PAJ34TS1_29990 [BFH62407.1]
GH136
  PAJ34TS1_37680 [BFH63176.1]
GH151
  PAJ34TS1_13740 (fragment) [BFH60782.1]
GH154
  PAJ34TS1_37610 [BFH63169.1]
GH171
  PAJ34TS1_25900 [BFH61998.1]
GHnc
  PAJ34TS1_44810 [BFH63889.1]
  PAJ34TS1_32640 [BFH62672.1]
GT1
  PAJ34TS1_33290 [BFH62737.1]
GT2
  PAJ34TS1_57190 [BFH65127.1]
  PAJ34TS1_15400 [BFH60948.1]
  PAJ34TS1_42780 [BFH63686.1]
  PAJ34TS1_15680 [BFH60976.1]
  PAJ34TS1_02560 [BFH59664.1]
  PAJ34TS1_39500 [BFH63358.1]
  PAJ34TS1_27940 [BFH62202.1]
  PAJ34TS1_52710 [BFH64679.1]
  PAJ34TS1_27990 [BFH62207.1]
  PAJ34TS1_63550 (CruC) [BFH65763.1]
  PAJ34TS1_39460 [BFH63354.1]
  PAJ34TS1_15440 [BFH60952.1]
  PAJ34TS1_27980 [BFH62206.1]
  PAJ34TS1_15560 [BFH60964.1]
  PAJ34TS1_01850 [BFH59593.1]
  PAJ34TS1_57210 (fragment) [BFH65129.1]
  PAJ34TS1_28000 [BFH62208.1]
  PAJ34TS1_15410 (fragment) [BFH60949.1]
  PAJ34TS1_55800 [BFH64988.1]
  PAJ34TS1_15390 [BFH60947.1]
  PAJ34TS1_21940 [BFH61602.1]
GT4
  PAJ34TS1_47010 [BFH64109.1]
  PAJ34TS1_15510 [BFH60959.1]
  PAJ34TS1_02620 [BFH59670.1]
  PAJ34TS1_15580 [BFH60966.1]
  PAJ34TS1_47040 [BFH64112.1]
  PAJ34TS1_24180 (BshA) [BFH61826.1]
  PAJ34TS1_11340 [BFH60542.1]
  PAJ34TS1_02880 (CotsA) [BFH59696.1]
  PAJ34TS1_47050 [BFH64113.1]
  PAJ34TS1_47110 [BFH64119.1]
  PAJ34TS1_15670 [BFH60975.1]
  PAJ34TS1_27950 [BFH62203.1]
  PAJ34TS1_15620 [BFH60970.1]
  PAJ34TS1_48000 (fragment) [BFH64208.1]
GT5
  PAJ34TS1_28160 (GlgA) [BFH62224.1]
GT8
  PAJ34TS1_16590 [BFH61067.1]
GT26
  PAJ34TS1_61770 [BFH65585.1]
GT27
  PAJ34TS1_57200 [BFH65128.1]
GT28
  PAJ34TS1_52730 [BFH64681.1]
  PAJ34TS1_56220 [BFH65030.1]
  PAJ34TS1_29440 [BFH62352.1]
  PAJ34TS1_20780 (Murg_2) [BFH61486.1]
  PAJ34TS1_31880 [BFH62596.1]
  PAJ34TS1_33800 [BFH62788.1]
  PAJ34TS1_18970 (Murg_1) [BFH61305.1]
GT35
  PAJ34TS1_12860 (GlgP) [BFH60694.1]
GT51
  PAJ34TS1_60840 [BFH65492.1]
  PAJ34TS1_64310 [BFH65839.1]
  PAJ34TS1_21460 [BFH61554.1]
  PAJ34TS1_27360 [BFH62144.1]
GT108
  PAJ34TS1_63220 [BFH65730.1]
GT119
  PAJ34TS1_62130 (Roda_3) [BFH65621.1]
  PAJ34TS1_62120 (Roda_2) [BFH65620.1]
  PAJ34TS1_20770 (Spove_1) [BFH61485.1]
  PAJ34TS1_29120 (Roda_1) [BFH62320.1]
  PAJ34TS1_02980 [BFH59706.1]
  PAJ34TS1_21550 (Spove_2) [BFH61563.1]
  PAJ34TS1_29110 (Spove_3) [BFH62319.1]
PL9
  PAJ34TS1_32650 [BFH62673.1]
PL12
  PAJ34TS1_47140 [BFH64122.1]
PL15
  PAJ34TS1_02820 [BFH59690.1]
CE4
  PAJ34TS1_60060 (Pdab_2) [BFH65414.1]
  PAJ34TS1_32410 (fragment) [BFH62649.1]
  PAJ34TS1_08630 [BFH60271.1]
  PAJ34TS1_18600 [BFH61268.1]
  PAJ34TS1_51020 (PdaA) [BFH64510.1]
  PAJ34TS1_28220 [BFH62230.1]
  PAJ34TS1_44070 [BFH63815.1]
  PAJ34TS1_41530 (Pdab_1) [BFH63561.1]
  PAJ34TS1_47510 (fragment) [BFH64159.1]
  PAJ34TS1_48610 [BFH64269.1]
  PAJ34TS1_55190 [BFH64927.1]
CE7
  PAJ34TS1_03550 [BFH59763.1]
CE9
  PAJ34TS1_04880 (Naga_1) [BFH59896.1]
  PAJ34TS1_15690 (Naga_2) [BFH60977.1]
CE14
  PAJ34TS1_24170 (Bshb1) [BFH61825.1]
CEnc
  PAJ34TS1_48920 [BFH64300.1]
AA10+CBM12
  PAJ34TS1_29740 [BFH62382.1]
CBM12+GH18
  PAJ34TS1_03800 [BFH59788.1]
CBM32
  PAJ34TS1_31170 [BFH62525.1]
  PAJ34TS1_41340 [BFH63542.1]
  PAJ34TS1_41330 [BFH63541.1]
CBM32+CBM13+GH5
  PAJ34TS1_58150 [BFH65223.1]
CBM32+CBM6+GH87
  PAJ34TS1_47870 [BFH64195.1]
CBM32+GH20+CBM32
  PAJ34TS1_03560 [BFH59764.1]
CBM34+GH13
  PAJ34TS1_05330 [BFH59941.1]
  PAJ34TS1_28170 [BFH62225.1]
CBM34+GH13+CBM20
  PAJ34TS1_03270 [BFH59735.1]
CBM48+GH13
  PAJ34TS1_57150 [BFH65123.1]
  PAJ34TS1_28150 (GlgB) [BFH62223.1]
CBM48+GH13+CBM41
  PAJ34TS1_18830 (PulA) [BFH61291.1]
CBM50
  PAJ34TS1_28210 [BFH62229.1]
  PAJ34TS1_56730 [BFH65081.1]
  PAJ34TS1_56840 [BFH65092.1]
  PAJ34TS1_44940 [BFH63902.1]
  PAJ34TS1_48550 [BFH64263.1]
  PAJ34TS1_56560 [BFH65064.1]
  PAJ34TS1_05170 (CpdB) [BFH59925.1]
  PAJ34TS1_27540 [BFH62162.1]
  PAJ34TS1_65830 [BFH65991.1]
CBM50+CBM50
  PAJ34TS1_17860 [BFH61194.1]
CBM51+GH97+CBM51
  PAJ34TS1_11610 [BFH60569.1]
CBM54+GH26+CBM27+CBM23+CBM59+CBM59
  PAJ34TS1_58030 [BFH65211.1]
CBM66+CBM66+GH32+CBM66+CBM13
  PAJ34TS1_12010 [BFH60609.1]
CBM67+GH78
  PAJ34TS1_39010 [BFH63309.1]
CBM70+PL8
  PAJ34TS1_49980 [BFH64406.1]
CBM96+PL31
  PAJ34TS1_38460 [BFH63254.1]
CBM108+CBMnc+CBMnc
  PAJ34TS1_22490 [BFH61657.1]
CBMnc
  PAJ34TS1_53460 [BFH64754.1]
CBMnc+GH29
  PAJ34TS1_18410 [BFH61249.1]